One subsystem of EMBL GEMs Bernardetia litoralis DSM 6794, a genome-scale metabolic model of Bernardetia litoralis DSM 6794: 3 reactions and 2 genes.
The model file names no subsystems; reactions are grouped by the subsystem or pathway that their identifiers have in BiGG, VMH, KEGG or MetaCyc, so a group may be only a fragment of its pathway.

reaction | equation | compartment | EC | gene rule | PMID
Glycine C acetyltransferase  irreversible | L-2-Amino-3-oxobutanoate + Coenzyme A => Acetyl-CoA + Glycine | cytosol | 2.3.1.37 | WP_014799701.1 | -
L-allo-Threonine Aldolase | L-Allo-threonine => Acetaldehyde + Glycine | cytosol | 4.1.2.5 | WP_014797355.1 | -
Threonine aldolase | L-Threonine => Acetaldehyde + Glycine | cytosol | 4.1.2.5 | WP_014797355.1 | -

Genes: WP_014799701.1, WP_014797355.1

Subsystem: Glycine, serine, alanine, and threonine metabolism